Organism: Thalassotalea agarivorans. Proteins placed by automatic annotation (unreviewed entries).

Sub-pathway: dimethylallyl diphosphate from (2E)-4-hydroxy-3-methylbutenyl diphosphate
Step 1 of 1: 4-hydroxy-3-methylbut-2-enyl diphosphate reductase (EC 1.17.7.4). Genes: ispH (SAMN05660429_00330, A0A1H9YSF2)
  dimethylallyl diphosphate + 2 oxidized [2Fe-2S]-[ferredoxin] + H2O = (2E)-4-hydroxy-3-methylbut-2-enyl diphosphate + 2 reduced [2Fe-2S]-[ferredoxin] + 2 H(+) [RHEA:24825]
  isopentenyl diphosphate + 2 oxidized [2Fe-2S]-[ferredoxin] + H2O = (2E)-4-hydroxy-3-methylbut-2-enyl diphosphate + 2 reduced [2Fe-2S]-[ferredoxin] + 2 H(+) [RHEA:24488]

Pathway: dimethylallyl diphosphate biosynthesis (isoprenoid biosynthesis) in Thalassotalea agarivorans.
